Organism: Macaca mulatta

Receptors in cell-cell communication lists:
- PDPN: listed by ConnectomeDB2025; inferred from the human pair; PMID 17616532, 25458834

Ligand: CLEC1B